# Amino sugar and nucleotide sugar metabolism - Bombus pascuorum (common carder bee)
KEGG pathway bpas00520
Organism: Bombus pascuorum (common carder bee) (Eukaryotes > Animals > Insects > Hymenoptera)
The steps and any description are KEGG's general ones. This genome's genes are matched to them by orthology.
Class: Metabolism > Glycan biosynthesis and metabolism

UDP-GlcNAc biosynthesis, eukaryotes, Fru-6P => UDP-GlcNAc (module M00892, complete in this genome):
(1) D-Fructose 6-phosphate => D-Glucosamine 6-phosphate. L-Glutamine + D-Fructose 6-phosphate <=> L-Glutamate + D-Glucosamine 6-phosphate (R00768, EC 2.6.1.16). Catalysed by glutamine---fructose-6-phosphate transaminase (isomerizing): 132909762.
(2) D-Glucosamine 6-phosphate => N-Acetyl-D-glucosamine 6-phosphate. Acetyl-CoA + D-Glucosamine 6-phosphate <=> CoA + N-Acetyl-D-glucosamine 6-phosphate (R02058, EC 2.3.1.4). Catalysed by glucosamine-phosphate N-acetyltransferase: Gnpnat (132912890).
(3) N-Acetyl-D-glucosamine 6-phosphate <=> N-Acetyl-alpha-D-glucosamine 1-phosphate (R08193, EC 5.4.2.3). Catalysed by phosphoacetylglucosamine mutase: nst (132905665).
(4) N-Acetyl-alpha-D-glucosamine 1-phosphate => UDP-N-acetyl-alpha-D-glucosamine. UTP + N-Acetyl-alpha-D-glucosamine 1-phosphate <=> Diphosphate + UDP-N-acetyl-alpha-D-glucosamine (R00416, EC 2.7.7.23). Catalysed by UDP-N-acetylglucosamine/UDP-N-acetylgalactosamine diphosphorylase: mmy (132907197).

UDP-Glc biosynthesis, Glc => UDP-Glc (module M00549, complete in this genome):
(1) alpha-D-Glucose => alpha-D-Glucose 6-phosphate. ATP + alpha-D-Glucose <=> ADP + alpha-D-Glucose 6-phosphate (R01786, EC 2.7.1.1). Catalysed by hexokinase: 132910127, Hex-A (132912275).
(2) alpha-D-Glucose 6-phosphate <=> D-Glucose 1-phosphate. D-Glucose 1-phosphate <=> alpha-D-Glucose 6-phosphate (R00959, EC 5.4.2.2). Catalysed by phosphoglucomutase: Pgm1 (132911760); phosphoglucomutase / phosphopentomutase: Pgm2a (132910717).
(3) D-Glucose 1-phosphate <=> UDP-glucose. UTP + D-Glucose 1-phosphate <=> Diphosphate + UDP-glucose (R00289, EC 2.7.7.9). Catalysed by UTP--glucose-1-phosphate uridylyltransferase: UGP (132914947).

GDP-Man biosynthesis, Man => GDP-Man (module M01015, complete in this genome):
(1) D-Mannose => D-Mannose 6-phosphate. ATP + D-Mannose <=> ADP + D-Mannose 6-phosphate (R01326, EC 2.7.1.1). Catalysed by hexokinase: 132910127, Hex-A.
(2) D-Mannose 6-phosphate <=> D-Mannose 1-phosphate (R01818, EC 5.4.2.8). Catalysed by phosphomannomutase: Pmm2 (132907438).
(3) D-Mannose 1-phosphate <=> GDP-mannose. GTP + D-Mannose 1-phosphate <=> Diphosphate + GDP-mannose (R00885, EC 2.7.7.13). Catalysed by mannose-1-phosphate guanylyltransferase: Gmppb (132907202), Gmppa (132913537).

UDP-Gal biosynthesis, Gal => UDP-Gal (module M00554, complete in this genome):
(1) alpha-D-Galactose => alpha-D-Galactose 1-phosphate. ATP + alpha-D-Galactose <=> ADP + alpha-D-Galactose 1-phosphate (R01092, EC 2.7.1.6). Catalysed by galactokinase: 132904503.
(2) alpha-D-Galactose 1-phosphate <=> UDP-alpha-D-galactose. UDP-glucose + alpha-D-Galactose 1-phosphate <=> D-Glucose 1-phosphate + UDP-alpha-D-galactose (R00955, EC 2.7.7.12). Catalysed by UDPglucose--hexose-1-phosphate uridylyltransferase: Galt (132911025).

UDP-Xyl/L-Ara biosynthesis, UDP-Glc => UDP-Xyl => UDP-L-Ala (module M00997, partly present):
(1) UDP-glucose => UDP-glucuronate. UDP-glucose + H2O + 2 NAD+ <=> UDP-glucuronate + 2 NADH + 2 H+ (R00286, EC 1.1.1.22). Catalysed by UDPglucose 6-dehydrogenase: sgl (132905566).
(2) UDP-glucuronate => UDP-D-xylose. UDP-glucuronate <=> UDP-D-xylose + CO2 (R01384, EC 4.1.1.35). Catalysed by UDP-glucuronate decarboxylase: Uxs (132909192).
(3) UDP-D-xylose <=> UDP-L-arabinose. Reaction R01473. No gene is listed for this step.

Further reactions:
  N-Acetyl-alpha-D-galactosamine 1-phosphate <=> UDP-N-acetyl-D-galactosamine. UTP + N-Acetyl-alpha-D-galactosamine 1-phosphate <=> Diphosphate + UDP-N-acetyl-D-galactosamine (R10183, EC 2.7.7.83). Catalysed by UDP-N-acetylglucosamine/UDP-N-acetylgalactosamine diphosphorylase: mmy.
  N-Acetyl-D-glucosamine => N-Acetyl-D-glucosamine 6-phosphate. ATP + N-Acetyl-D-glucosamine <=> ADP + N-Acetyl-D-glucosamine 6-phosphate (R01201, EC 2.7.1.59). Catalysed by N-acetylglucosamine kinase: Nagk (132911829).
  D-Fructose 6-phosphate <=> D-Mannose 6-phosphate. D-Mannose 6-phosphate <=> D-Fructose 6-phosphate (R00772, EC 5.3.1.8). Catalysed by mannose-6-phosphate isomerase: Mpi (132909158).
  UDP-glucose <=> UDP-alpha-D-galactose (R00291, EC 5.1.3.2). Catalysed by UDP-glucose 4-epimerase: 132908574, Gale (132910196).
  D-Glucosamine 6-phosphate => D-Fructose 6-phosphate. D-Glucosamine 6-phosphate + H2O <=> D-Fructose 6-phosphate + Ammonia (R00765, EC 3.5.99.6). Catalysed by glucosamine-6-phosphate deaminase: Oscillin (132907668).
  UDP-N-acetyl-alpha-D-glucosamine => Chitin. UDP-N-acetyl-alpha-D-glucosamine + Chitin <=> UDP + Chitin (R02335, EC 2.4.1.16). Catalysed by chitin synthase: kkv (132906612), 132910569.
  Chitin => N-Acetyl-D-glucosamine. Chitin + H2O <=> N-Acetyl-D-glucosamine + Chitin (R01206, EC 3.2.1.14). Catalysed by chitinase: 132907314, 132911667, 132912427, 132912576, 132913085, Cht7 (132913299), 132913516, 132916178.
  N-Acetyl-D-glucosamine 6-phosphate => D-Glucosamine 6-phosphate. N-Acetyl-D-glucosamine 6-phosphate + H2O <=> D-Glucosamine 6-phosphate + Acetate (R02059, EC 3.5.1.25). Catalysed by N-acetylglucosamine-6-phosphate deacetylase: 132909463.
  D-Glucosamine => D-Glucosamine 6-phosphate. ATP + D-Glucosamine <=> ADP + D-Glucosamine 6-phosphate (R01961, EC 2.7.1.1). Catalysed by hexokinase: 132910127, Hex-A.
  Chitin => Chitobiose. Chitin + H2O <=> Chitobiose + Chitin (R02334, EC 3.2.1.14). Catalysed by chitinase: 132907314, 132911667, 132912427, 132912576, 132913085, Cht7, 132913516, 132916178.
  Chitobiose => N-Acetyl-D-glucosamine. Chitobiose + H2O <=> 2 N-Acetyl-D-glucosamine (R00022, EC 3.2.1.52). Catalysed by hexosaminidase: Hexo1 (132905834), 132906487.
  alpha-D-Glucose 6-phosphate <=> beta-D-Fructose 6-phosphate (R02740, EC 5.3.1.9). Catalysed by glucose-6-phosphate isomerase: Pgi (132907767).
  alpha-D-Glucose 6-phosphate <=> D-Fructose 6-phosphate (R13199, EC 5.3.1.9). Catalysed by glucose-6-phosphate isomerase: Pgi.
  D-Fructose => D-Fructose 6-phosphate. ATP + D-Fructose <=> ADP + D-Fructose 6-phosphate (R00760, EC 2.7.1.1). Catalysed by hexokinase: 132910127, Hex-A.
  N-Acetyl-D-galactosamine => N-Acetyl-alpha-D-galactosamine 1-phosphate. N-Acetyl-D-galactosamine + ATP <=> N-Acetyl-alpha-D-galactosamine 1-phosphate + ADP (R08967, EC 2.7.1.157). Catalysed by N-acetylgalactosamine kinase: Galk (132904542).

Modules complete in this genome:
  UDP-Glc biosynthesis, Glc => UDP-Glc (M00549)
  UDP-Gal biosynthesis, Gal => UDP-Gal (M00554)
  UDP-GlcNAc biosynthesis, eukaryotes, Fru-6P => UDP-GlcNAc (M00892)
  UDP-GlcNAc biosynthesis, GlcNAc => UDP-GlcNAc (M01003)
  GDP-Man biosynthesis, Man => GDP-Man (M01015)
  GDP-Man biosynthesis, Fru-6P => GDP-Man (M01000)
